Organism: Asticcacaulis excentricus CB 48. Proteins placed by automatic annotation (unreviewed entries).

Sub-pathway: pyridoxal 5'-phosphate from pyridoxine 5'-phosphate
Step 1 of 1: pyridoxal 5'-phosphate synthase (EC 1.4.3.5). Genes: pdxH (Astex_3483, E8RUE4)
  pyridoxine 5'-phosphate + O2 = pyridoxal 5'-phosphate + H2O2 [RHEA:15149]
  pyridoxamine 5'-phosphate + O2 + H2O = pyridoxal 5'-phosphate + H2O2 + NH4(+) [RHEA:15817]

Pathway: pyridoxal 5'-phosphate salvage (cofactor metabolism) in Asticcacaulis excentricus CB 48.
